Organism: Zea mays
Source: MapMan bin assignment (MapMan store resource 537)

Genes assigned to this bin (2):
- LOC100273341 (ribosomal protein S18)
- LOC100285246 (40S ribosomal protein S18)

MapMan bin: Protein biosynthesis > ribosome biogenesis > small ribosomal subunit (SSU) > SSU proteome > component uS13
Identifier: 17.1.3.1.18
Parent bin: Protein biosynthesis > ribosome biogenesis > small ribosomal subunit (SSU) > SSU proteome
